Organism: Amycolatopsis sulphurea. Proteins placed by automatic annotation (unreviewed entries).

Sub-pathway: UMP from uracil
Step 1 of 1: uracil phosphoribosyltransferase (EC 2.4.2.9). Genes: upp (ATK36_2500, A0A2A9F9I7)
  UMP + diphosphate = 5-phospho-alpha-D-ribose 1-diphosphate + uracil [RHEA:13017]

Pathway: UMP biosynthesis via salvage pathway (pyrimidine metabolism) in Amycolatopsis sulphurea.
